Organism: Thermosulfurimonas marina. Proteins placed by automatic annotation (unreviewed entries).

Member: ribonucleoside-diphosphate reductase (EC 1.17.4.1). Genes: FVE67_01985 (A0A6H1WR19)
  a 2'-deoxyribonucleoside 5'-diphosphate + [thioredoxin]-disulfide + H2O = a ribonucleoside 5'-diphosphate + [thioredoxin]-dithiol [RHEA:23252]

Pathway: DNA replication (genetic information processing) in Thermosulfurimonas marina.
